Target: Zfp1007l1
Organism: Rattus norvegicus (translated from human by orthology)
Evidence: text mining, prediction, high-throughput screens or automatic expansion of pathway diagrams; not curated as such by hand
Identifier: A0A8I6A323

Text-mined or predicted regulation:
1. A6J4J4 acts on Zfp1007l1 [REACH, Sparser; PMID 30013081]
2. E2f4 regulates transcription of Zfp1007l1 [HTRIdb, PAZAR, DoRothEA confidence D; PMID 17531812]
3. Zfp263 regulates transcription of Zfp1007l1 [PAZAR, DoRothEA confidence D; PMID 19887448]
4. Transcription factors without a cited paper, each regulates transcription of Zfp1007l1: A0A8I5ZMQ8, A6IHU9, Egr1, Esr1, Foxa1, Gata2, Gata3, Hnf4a, Prdm14, Runx1, Spi1, Tal1, Tfap2c, Tp53 [PAZAR, DoRothEA confidence D]; A6K2T4, Nfya, Taf1 [ENCODE-proximal]; Ets1, Fos [HOCOMOCO, PAZAR, DoRothEA confidence C]; Myc [RegNetwork, TRED, DoRothEA confidence D]; Nfyb [ENCODE-proximal, ReMap, DoRothEA confidence D]; Nrif1, Setdb1 [ReMap, DoRothEA confidence D]